Mitochondrial fatty acid beta-oxidation in Bos mutus

Class: Lipid metabolism. Proteins placed by automatic annotation (unreviewed entries).

Member: medium-chain acyl-CoA dehydrogenase (EC 1.3.8.7). Genes: E5288_WYG007920 (A0A6B0QWB8)
  hexanoyl-CoA + oxidized [electron-transfer flavoprotein] + H(+) = (2E)-hexenoyl-CoA + reduced [electron-transfer flavoprotein] [RHEA:43464]
  tetradecanoyl-CoA + oxidized [electron-transfer flavoprotein] + H(+) = (2E)-tetradecenoyl-CoA + reduced [electron-transfer flavoprotein] [RHEA:47316]
  oxidized [electron-transfer flavoprotein] + hexadecanoyl-CoA + H(+) = (2E)-hexadecenoyl-CoA + reduced [electron-transfer flavoprotein] [RHEA:43448]
  dodecanoyl-CoA + oxidized [electron-transfer flavoprotein] + H(+) = (2E)-dodecenoyl-CoA + reduced [electron-transfer flavoprotein] [RHEA:47296]
  a medium-chain 2,3-saturated fatty acyl-CoA + oxidized [electron-transfer flavoprotein] + H(+) = a medium-chain (2E)-enoyl-CoA + reduced [electron-transfer flavoprotein] [RHEA:14477]
  pentanoyl-CoA + oxidized [electron-transfer flavoprotein] + H(+) = (2E)-pentenoyl-CoA + reduced [electron-transfer flavoprotein] [RHEA:43456]
  decanoyl-CoA + oxidized [electron-transfer flavoprotein] + H(+) = (2E)-decenoyl-CoA + reduced [electron-transfer flavoprotein] [RHEA:48176]
  octanoyl-CoA + oxidized [electron-transfer flavoprotein] + H(+) = (2E)-octenoyl-CoA + reduced [electron-transfer flavoprotein] [RHEA:48180]
